AGORA2 Klebsiella oxytoca ERR2221287: Terpenoid backbone biosynthesis
Organism: Klebsiella oxytoca ERR2221287
15 reactions and 9 genes.
Reactions are grouped by the subsystem they have in other AGORA2 strains.

1. 1-deoxy-D-xylulose 5-phosphate synthase (DXPS), EC 4.1.3.37
   Glyceraldehyde 3-phosphate + H+ + Pyruvate -> CO2 + 1-deoxy-D-xylulose 5-phosphate  (cytoplasm)
   Genes: ERR2221287.contigs.RAST.CDS.2887

2. 1-deoxy-D-xylulose reductoisomerase, reversible (DXPRIr), EC 1.1.1.267
   1-deoxy-D-xylulose 5-phosphate + H+ + NADPH <-> 2-C-methyl-D-erythritol 4-phosphate + NADP+  (cytoplasm)
   Genes: ERR2221287.contigs.RAST.CDS.1631

3. 2-C-methyl-D-erythritol 4-phosphate cytidylyltransferase (MEPCT), EC 2.7.7.60
   2-C-methyl-D-erythritol 4-phosphate + CTP + H+ -> 4-(cytidine 5-diphospho)-2-C-methyl-D-erythritol + Diphosphate  (cytoplasm)
   Genes: ERR2221287.contigs.RAST.CDS.3677

4. 4-(cytidine 5-diphospho)-2-C-methyl-D-erythritol kinase (CDPMEK), EC 2.7.1.148
   4-(cytidine 5-diphospho)-2-C-methyl-D-erythritol + ATP -> 2-phospho-4-(cytidine 5-diphospho)-2-C-methyl-D-erythritol + ADP + H+  (cytoplasm)
   Genes: ERR2221287.contigs.RAST.CDS.3981

5. 2-C-methyl-D-erythritol 2,4-cyclodiphosphate synthase (MECDPS), EC 4.6.1.12
   2-phospho-4-(cytidine 5-diphospho)-2-C-methyl-D-erythritol -> 2-C-methyl-D-erythritol 2,4-cyclodiphosphate + CMP  (cytoplasm)
   Genes: ERR2221287.contigs.RAST.CDS.3676

6. 2C-methyl-D-erythritol 2,4 cyclodiphosphate dehydratase (MECDPDH2), EC 1.17.7.1
   2-C-methyl-D-erythritol 2,4-cyclodiphosphate + NADH -> 1-hydroxy-2-methyl-2-(E)-butenyl 4-diphosphate + H2O + NAD+  (cytoplasm)
   Genes: ERR2221287.contigs.RAST.CDS.1422

7. 1-hydroxy-2-methyl-2-(E)-butenyl 4-diphosphate reductase (dmpp) (DMPPS), EC 1.17.1.2
   1-hydroxy-2-methyl-2-(E)-butenyl 4-diphosphate + H+ + NADH -> Dimethylallyl diphosphate + H2O + NAD+  (cytoplasm)
   Genes: ERR2221287.contigs.RAST.CDS.1274

8. 4-hydroxy-3-methylbut-2-enyl diphosphate reductase (NADP), reversible (DMPPS2r), EC 1.17.1.2
   1-hydroxy-2-methyl-2-(E)-butenyl 4-diphosphate + H+ + NADPH <-> Dimethylallyl diphosphate + H2O + NADP+  (cytoplasm)
   Genes: ERR2221287.contigs.RAST.CDS.1274

9. 1-hydroxy-2-methyl-2-(E)-butenyl 4-diphosphate reductase (ipdp) (IPDPS), EC 1.17.1.2
   1-hydroxy-2-methyl-2-(E)-butenyl 4-diphosphate + H+ + NADH -> H2O + Isopentenyl diphosphate + NAD+  (cytoplasm)
   Genes: ERR2221287.contigs.RAST.CDS.1274

10. geranylgeranyltranstransferase (GGTT), EC 2.5.1.81
   2-trans,6-trans,10-trans-geranylgeranyl diphosphate(3-) + Isopentenyl diphosphate -> all-trans-Pentaprenyl diphosphate + Diphosphate  (cytoplasm)
   Genes: ERR2221287.contigs.RAST.CDS.4370

11. trans-pentaprenyltranstransferase (PPTT), EC 2.5.1.90
   Isopentenyl diphosphate + all-trans-Pentaprenyl diphosphate -> all-trans-Hexaprenyl diphosphate + Diphosphate  (cytoplasm)
   Genes: ERR2221287.contigs.RAST.CDS.4370

12. trans-hexaprenyltranstransferase (HEXTT), EC 2.5.1.30
   all-trans-Hexaprenyl diphosphate + Isopentenyl diphosphate -> all-trans-Heptaprenyl diphosphate + Diphosphate  (cytoplasm)
   Genes: ERR2221287.contigs.RAST.CDS.4370

13. all-trans-Heptaprenyltransferase (HETT), EC 2.5.1.90
   all-trans-Heptaprenyl diphosphate + Isopentenyl diphosphate -> all-trans-Octaprenyl diphosphate + Diphosphate  (cytoplasm)
   Genes: ERR2221287.contigs.RAST.CDS.4370

14. isopentenyl-diphosphateNAD(P)+ oxidoreductase (IPDPS2), EC 1.17.1.2
   1-hydroxy-2-methyl-2-(E)-butenyl 4-diphosphate + H+ + NADPH -> H2O + Isopentenyl diphosphate + NADP+  (cytoplasm)
   Genes: ERR2221287.contigs.RAST.CDS.1274

15. solanesyl-diphosphate:4-hydroxybenzoate nonaprenyltransferase (SDPNPT)
   4-hydroxybenzoate + all-trans-Nonaprenyl diphosphate; solanesyl diphosphate <-> Nonaprenyl-4-hydroxybenzoate + Diphosphate  (cytoplasm)
   Genes: ERR2221287.contigs.RAST.CDS.3260